Fe-Mo cofactor biosynthesis in Desulfosporosinus metallidurans

Class: Cofactor biosynthesis. Proteins placed by automatic annotation (unreviewed entries).

Other members. Genes: DSOL_3057 (A0A1Q8QT08), DSOL_3058 (A0A1Q8QT24), DSOL_3054 (A0A1Q8QT54), DSOL_1237 (A0A1Q8QZQ5)
